A KEGG organism pathway
Organism: Orbus sturtevantii (Prokaryotes > Bacteria > other Gammaproteobacteria > Orbus)
Derived from the reference map by orthology, which does not show that the pathway is active here.
Only part of this genome's gene assignments is listed here.

Reactions:
Acyl-carrier protein + Long-chain fatty acid <=> Long-chain acyl-[acyl-carrier protein]. ATP + Long-chain fatty acid + Acyl-carrier protein <=> AMP + Diphosphate + Long-chain acyl-[acyl-carrier protein] (R01406, EC 6.2.1.20). Catalysed by acyl-[acyl-carrier-protein]-phospholipid O-acyltransferase / long-chain-fatty-acid--[acyl-carrier-protein] ligase: aas (RHO12_06245).
Primary alcohol <=> Aldehyde. Primary alcohol + NAD+ <=> Aldehyde + NADH + H+ (R00623, EC 1.1.1.1). Catalysed by acetaldehyde dehydrogenase / alcohol dehydrogenase: adhE (RHO12_09675); alcohol dehydrogenase, propanol-preferring: adhP (RHO12_10120).

This pathway is Fatty acid degradation - Orbus sturtevantii.
KEGG pathway osv00071
Class: Metabolism > Lipid metabolism
